A KEGG organism pathway
Organism: Candidatus Blochmannia ocreatus (nom. nud.) (Prokaryotes > Bacteria > Enterobacteria > Blochmanniella)
Genes are placed on KEGG's reference pathway by orthology. The organism may not use every step.

Reaction sequence 1 (genes listed for only part of it)
1. CO2 + D-Ribulose 1,5-bisphosphate => 3-Phospho-D-glycerate. Reaction R00024. No gene is listed for this step.
2. 3-Phospho-D-glycerate => 3-Phospho-D-glyceroyl phosphate. ATP + 3-Phospho-D-glycerate <=> ADP + 3-Phospho-D-glyceroyl phosphate (R01512, EC 2.7.2.3). Catalysed by phosphoglycerate kinase: M9405_01170.
3. 3-Phospho-D-glyceroyl phosphate => D-Glyceraldehyde 3-phosphate. D-Glyceraldehyde 3-phosphate + Orthophosphate + NAD+ <=> 3-Phospho-D-glyceroyl phosphate + NADH + H+ (R01061, EC 1.2.1.12). Catalysed by glyceraldehyde 3-phosphate dehydrogenase (phosphorylating): gap (M9405_02110).
4. D-Glyceraldehyde 3-phosphate <=> Glycerone phosphate (R01015, EC 5.3.1.1). Catalysed by triosephosphate isomerase (TIM): tpiA (M9405_02940).
5. D-Glyceraldehyde 3-phosphate + Glycerone phosphate => D-Fructose 1,6-bisphosphate. D-Fructose 1,6-bisphosphate <=> Glycerone phosphate + D-Glyceraldehyde 3-phosphate (R01068, EC 4.1.2.13). Catalysed by fructose-bisphosphate aldolase, class II: fbaA (M9405_01175).
6. D-Fructose 1,6-bisphosphate => D-Fructose 6-phosphate. Reaction R00762. No gene is listed for this step.
7. D-Fructose 6-phosphate + D-Glyceraldehyde 3-phosphate <=> D-Erythrose 4-phosphate + D-Xylulose 5-phosphate (R01067, EC 2.2.1.1). Catalysed by transketolase: tkt (M9405_02510).
8. D-Erythrose 4-phosphate + Glycerone phosphate => Sedoheptulose 1,7-bisphosphate. Sedoheptulose 1,7-bisphosphate <=> Glycerone phosphate + D-Erythrose 4-phosphate (R01829, EC 4.1.2.13). Catalysed by fructose-bisphosphate aldolase, class II: fbaA.
9. From the product of step 7: D-Erythrose 4-phosphate + D-Fructose 6-phosphate => Sedoheptulose 7-phosphate + D-Glyceraldehyde 3-phosphate. Reaction R08575. No gene is listed for this step.
10. From the product of step 8: Sedoheptulose 1,7-bisphosphate => Sedoheptulose 7-phosphate. Reaction R01845. No gene is listed for this step.
11. Sedoheptulose 7-phosphate + D-Glyceraldehyde 3-phosphate <=> D-Ribose 5-phosphate + D-Xylulose 5-phosphate (R01641, EC 2.2.1.1). Catalysed by transketolase: tkt.
12. D-Ribose 5-phosphate <=> D-Ribulose 5-phosphate (R01056, EC 5.3.1.6). Catalysed by ribose 5-phosphate isomerase A: rpiA (M9405_01180).
13. From the product of step 11: D-Xylulose 5-phosphate => D-Ribulose 5-phosphate. D-Ribulose 5-phosphate <=> D-Xylulose 5-phosphate (R01529, EC 5.1.3.1). Catalysed by ribulose-phosphate 3-epimerase: rpe (M9405_02785).
14. D-Ribulose 5-phosphate => D-Ribulose 1,5-bisphosphate. Reaction R01523. No gene is listed for this step.

Name of this pathway: Carbon fixation in photosynthetic organisms - Candidatus Blochmannia ocreatus (nom. nud.)
KEGG pathway bocr00710
Class: Metabolism > Energy metabolism
